Protein translocation > nucleus > nucleocytoplasmic transport > cargo receptor activities > transport karyopherin (TNPO3)
Amborella trichopoda, MapMan bin assignment (PLAZA 5.0)

Identifier: 23.5.1.2.15
Parent bin: Protein translocation > nucleus > nucleocytoplasmic transport > cargo receptor activities

Genes assigned to this bin (2):
- ATR0322G074
- ATR0582G201
